Nitrogen metabolism in Spathaspora passalidarum NRRL Y-27907

Class: Energy metabolism. Proteins placed by automatic annotation (unreviewed entries).

Member: glutamate synthase (NADH) (EC 1.4.1.14). Genes: GLT1 (SPAPADRAFT_141734, G3AT71)
  2 L-glutamate + NAD(+) = L-glutamine + 2-oxoglutarate + NADH + H(+) [RHEA:13753]
